Benzoxazinoid biosynthesis in Pyrobaculum aerophilum (strain ATCC 51768 / IM2 / DSM 7523 / JCM 9630 / NBRC 100827)
Subsystem of Path2Models BMID000000141600, a genome-scale metabolic model of Pyrobaculum aerophilum (strain ATCC 51768 / IM2 / DSM 7523 / JCM 9630 / NBRC 100827). It holds 1 reaction and 1 gene.
The model assigns no subsystems; reactions are grouped by the KEGG pathway of their KEGG reaction, so a group may be only a fragment of its pathway. Arrows are two-way because the pipeline did not curate directions.

- indole + D-glyceraldehyde 3-phosphate <=> (1S,2R)-1-C-(indol-3-yl)glycerol 3-phosphate(2-) in the intracellular. (1S,2R)-1-C-(indol-3-yl)glycerol 3-phosphate D-glyceraldehyde-3-phosphate-lyase (EC 4.1.2.8, 4.2.1.20), encoded by trpA [PAE2458].